Hydrogen sulfide biosynthesis in Paenibacillus elgii

Class: Sulfur metabolism. Proteins placed by automatic annotation (unreviewed entries).

Sub-pathway: sulfite from sulfate
Step 1 of 3: sulfate adenylyltransferase (EC 2.7.7.4). Genes: sat (AV654_34255, A0A163TPX1)
  sulfate + ATP + H(+) = adenosine 5'-phosphosulfate + diphosphate [RHEA:18133]
Step 2 of 3: adenylyl-sulfate kinase (EC 2.7.1.25). Genes: cysC (AV654_34805, A0A163T3E6)
  adenosine 5'-phosphosulfate + ATP = 3'-phosphoadenylyl sulfate + ADP + H(+) [RHEA:24152]

Sub-pathway: hydrogen sulfide from sulfite (NADPH route)
Step 1 of 1: assimilatory sulfite reductase (NADPH) (EC 1.8.1.2). Genes: cysI (AV654_02290, A0A163XXK1)
  hydrogen sulfide + 3 NADP(+) + 3 H2O = sulfite + 3 NADPH + 4 H(+) [RHEA:13801]
